Stn1
Organism: Mus musculus (translated from human by orthology)
Identifier: Q8K2X3
Protein name: CST complex subunit STN1

Regulation collected from pathway and interaction resources:
1. Ar (Androgen receptor) regulates transcription of Stn1 [HTRIdb; PMID 20610535]
2. E2f4 (Transcription factor E2F4) regulates transcription of Stn1 [HTRIdb; PMID 17531812]
3. Foxp3 (Forkhead box protein P3) regulates transcription of Stn1 [HTRIdb; PMID 20554955]
4. Binding partners, no direction known: 1700123O20Rik [HuRI, IntAct; PMID 32296183]; Ctc1 [DIP, HINT, IntAct; PMID 22763445, 19854130, 32499435, 33961781, 35578024, 35830881, 37215005]; Ldlrap1 [HINT, HuRI, IntAct; PMID 25910212, 33961781, 25416956, 32296183]; Pot1 [DIP, HINT; PMID 22763445, 37215005]; Ten1 [HINT, HuRI, IntAct; PMID 19854130, 22763445, 23826127, 32499435, 33961781, 35578024, 35830881, 37215005, 32296183]; Tpp1 [DIP, HINT; PMID 22763445, 25172512]; Tubgcp4 [HPRD, SPIKE; PMID 16189514]